TCA cycle in Legionella feeleii WO 44C
Subsystem of EMBL GEMs Legionella feeleii WO 44C, a genome-scale metabolic model of Legionella feeleii WO 44C. It holds 4 reactions and 2 genes.
The model file names no subsystems; reactions are grouped by the subsystem or pathway that their identifiers have in BiGG, VMH, KEGG or MetaCyc, so a group may be only a fragment of its pathway.

1. 2-oxoglutarate synthase (rev) (OOR3r), EC 1.2.7.3
   2-Oxoglutarate + CoA + H+ + Oxidized ferredoxin -> CO2 + Succinyl-CoA + Reduced ferredoxin  (cytosol)

2. Pyruvate carboxylase (PC), EC 6.4.1.1
   ATP + Bicarbonate + Pyruvate -> ADP + H+ + Oxaloacetate + Phosphate  (cytosol)
   Genes: WP_058443845.1

3. Pyruvate dehydrogenase (dihydrolipoamide dehydrogenase) reversible (PDHcr), EC 1.8.1.4
   NAD+ + Dihydrolipoamide -> H+ + NADH + Lipoamide  (cytosol)

4. Oxoglutarate dehydrogenase (lipoamide) (AKGDa), EC 1.2.4.2
   2-Oxoglutarate + H+ + Lipoamide <-> CO2 + S Succinyldihydrolipoamide  (cytosol)
   Genes: WP_058443831.1

Genes: WP_058443831.1, WP_058443845.1